Phosphatidylglycerol biosynthesis in Rehaibacterium terrae

Class: Phospholipid metabolism. Proteins placed by automatic annotation (unreviewed entries).

Sub-pathway: phosphatidylglycerol from CDP-diacylglycerol
Step 2 of 2: phosphatidylglycerophosphatase (EC 3.1.3.27). Genes: HNQ58_000408 (A0A7W7V781)
  a 1,2-diacyl-sn-glycero-3-phospho-(1'-sn-glycero-3'-phosphate) + H2O = a 1,2-diacyl-sn-glycero-3-phospho-(1'-sn-glycerol) + phosphate [RHEA:33751]
